Gluconeogenesis in Psychrobacter cryohalolentis K5

Class: Carbohydrate biosynthesis. Proteins placed by automatic annotation (unreviewed entries).

Member: pyruvate, water dikinase (EC 2.7.9.2). Genes: Pcryo_1034 (Q1QBY8)
  pyruvate + ATP + H2O = phosphoenolpyruvate + AMP + phosphate + 2 H(+) [RHEA:11364]
